Lipoprotein biosynthesis (N-acyl transfer) in Phaeocystidibacter marisrubri

Class: Protein modification. Proteins placed by automatic annotation (unreviewed entries).

Member: apolipoprotein N-acyltransferase (EC 2.3.1.269). Genes: lnt (F8C82_10045, A0A6L3ZEH4)
  N-terminal S-1,2-diacyl-sn-glyceryl-L-cysteinyl-[lipoprotein] + a glycerophospholipid = N-acyl-S-1,2-diacyl-sn-glyceryl-L-cysteinyl-[lipoprotein] + a 2-acyl-sn-glycero-3-phospholipid + H(+) [RHEA:48228]
